beta-Lactam resistance - Rossellomorea sedimentorum
KEGG pathway rsj01501
Organism: Rossellomorea sedimentorum (Prokaryotes > Bacteria > Bacilli > Rossellomorea)
Genes are placed on KEGG's reference pathway by orthology. The organism may not use every step.
Only part of this genome's gene assignments is listed here.
Class: Human Diseases > Drug resistance: antimicrobial

Interactions and regulation (reference wiring, genes placed by orthology):
- Key: -> activation, -| inhibition, => induced expression, =| repressed expression, --- binding, -+- dissociation, ..> indirect effect, -/- lost interaction, ... state change.
- beta-Lactam antibiotics -> opp3b/opp3C (indirect effect)

Genes:
- opp3b (V1502_05860): oligopeptide transport system permease protein [K15581]
- opp3C (V1502_05865): oligopeptide transport system permease protein [K15582]
